MapMan bin: Photosynthesis > photophosphorylation > photosystem II > repair and reassembly cycle > repair factor (PPL1)
Species: Durio zibethinus
Database: MapMan bin assignment (PLAZA 5.0)
Identifier: 1.1.1.4.4
Parent bin: Photosynthesis > photophosphorylation > photosystem II > repair and reassembly cycle

Genes assigned to this bin (1):
- Duzib114G0859
